Cell wall organisation > pectin > rhamnogalacturonan I > modification and degradation > glycosyltransferase (MUCI70)
Capsicum annuum, MapMan bin assignment (PLAZA 5.0)

Identifier: 21.3.2.2.5
Parent bin: Cell wall organisation > pectin > rhamnogalacturonan I > modification and degradation

Genes assigned to this bin (3):
- CAN.G289.49
- CAN.G1164.39
- CAN.G162.61
